Pathway: Butanoate metabolism - Streptomyces liangshanensis
KEGG pathway slia00650
Organism: Streptomyces liangshanensis (Prokaryotes > Bacteria > Actinomycetota > Streptomyces)
Projected from a reference pathway through KEGG orthologs, so not all of it need apply to this organism.
Class: Metabolism > Carbohydrate metabolism

GABA (gamma-Aminobutyrate) shunt (module M00027, complete in this genome):
1. L-Glutamate => 4-Aminobutanoate. L-Glutamate <=> 4-Aminobutanoate + CO2 (R00261, EC 4.1.1.15). Catalysed by glutamate decarboxylase: HA039_14800.
2. 4-Aminobutanoate <=> Succinate semialdehyde. 4-Aminobutanoate + 2-Oxoglutarate <=> Succinate semialdehyde + L-Glutamate (R01648, EC 2.6.1.19). Catalysed by 4-aminobutyrate aminotransferase: HA039_05595; 4-aminobutyrate aminotransferase / (S)-3-amino-2-methylpropionate transaminase / 5-aminovalerate transaminase: gabT (HA039_08825).
3. Succinate semialdehyde => Succinate. Succinate semialdehyde + NAD+ + H2O <=> Succinate + NADH + H+ (R00713, EC 1.2.1.16). Catalysed by succinate-semialdehyde dehydrogenase / glutarate-semialdehyde dehydrogenase: HA039_12935, HA039_02135, HA039_02350. Alternatively: Succinate semialdehyde + NADP+ + H2O <=> Succinate + NADPH + H+ (R00714, EC 1.2.1.16, 1.2.1.79). Catalysed by succinate-semialdehyde dehydrogenase / glutarate-semialdehyde dehydrogenase: HA039_12935, HA039_02135, HA039_02350.

Further reactions:
* Acetyl-CoA <=> Acetoacetyl-CoA. 2 Acetyl-CoA <=> CoA + Acetoacetyl-CoA (R00238, EC 2.3.1.9). Catalysed by acetyl-CoA C-acetyltransferase: HA039_10275, HA039_21220, HA039_04455.
* (S)-3-Hydroxy-3-methylglutaryl-CoA => Acetoacetate + Acetyl-CoA. (S)-3-Hydroxy-3-methylglutaryl-CoA <=> Acetyl-CoA + Acetoacetate (R01360, EC 4.1.3.4). Catalysed by hydroxymethylglutaryl-CoA lyase: HA039_22770.
* Acetoacetate <=> Acetoacetyl-CoA. Succinyl-CoA + Acetoacetate <=> Succinate + Acetoacetyl-CoA (R00410, EC 2.8.3.5). Catalysed by 3-oxoacid CoA-transferase subunit A: HA039_07450.
* Acetoacetate => Acetoacetyl-CoA. ATP + Acetoacetate + CoA <=> AMP + Diphosphate + Acetoacetyl-CoA (R01357, EC 6.2.1.16). Catalysed by acetoacetyl-CoA synthetase: HA039_29225.
* Succinate <=> Fumarate. Quinone + Succinate <=> Hydroquinone + Fumarate (R02164, EC 1.3.5.1). Catalysed by succinate dehydrogenase flavoprotein subunit: HA039_12575, HA039_01590, HA039_02940; succinate dehydrogenase iron-sulfur subunit: HA039_12580, HA039_01595, HA039_02935; succinate dehydrogenase cytochrome b subunit: sdhC (HA039_12565), HA039_02945; succinate dehydrogenase membrane anchor subunit: HA039_12570.
* Pyruvate => (S)-2-Acetolactate. (S)-2-Acetolactate + CO2 <=> 2 Pyruvate (R00226, EC 2.2.1.6). Catalysed by acetolactate synthase I/II/III large subunit: HA039_09455, HA039_22815, HA039_02675; acetolactate synthase I/III small subunit: ilvN (HA039_09450), ilvN (HA039_02680).
* Pyruvate => Acetyl-CoA. 2 Reduced ferredoxin + Acetyl-CoA + CO2 + 2 H+ <=> 2 Oxidized ferredoxin + Pyruvate + CoA (R01196, EC 1.2.7.11). Catalysed by 2-oxoglutarate/2-oxoacid ferredoxin oxidoreductase subunit alpha: HA039_13725; 2-oxoglutarate/2-oxoacid ferredoxin oxidoreductase subunit beta: HA039_13730.
* Butanoyl-CoA => Crotonoyl-CoA. Butanoyl-CoA + FAD <=> FADH2 + Crotonoyl-CoA (R01175, EC 1.3.8.1). Catalysed by butyryl-CoA dehydrogenase: HA039_09765.
* Crotonoyl-CoA <=> (S)-3-Hydroxybutanoyl-CoA. (S)-3-Hydroxybutanoyl-CoA <=> Crotonoyl-CoA + H2O (R03026, EC 4.2.1.17). Catalysed by enoyl-CoA hydratase: HA039_09820; 3-hydroxyacyl-CoA dehydrogenase / enoyl-CoA hydratase / 3-hydroxybutyryl-CoA epimerase: HA039_04450.
* (S)-3-Hydroxybutanoyl-CoA <=> Acetoacetyl-CoA. (S)-3-Hydroxybutanoyl-CoA + NAD+ <=> Acetoacetyl-CoA + NADH + H+ (R01975, EC 1.1.1.35). Catalysed by 3-hydroxyacyl-CoA dehydrogenase / enoyl-CoA hydratase / 3-hydroxybutyryl-CoA epimerase: HA039_04450.
* (S)-3-Hydroxybutanoyl-CoA <=> Acetoacetyl-CoA. (S)-3-Hydroxybutanoyl-CoA + NADP+ <=> Acetoacetyl-CoA + NADPH + H+ (R01976, EC 1.1.1.157). Catalysed by 3-hydroxybutyryl-CoA dehydrogenase: HA039_10355, HA039_16810, HA039_28255, HA039_05405.
* (S)-3-Hydroxybutanoyl-CoA <=> (R)-3-Hydroxybutanoyl-CoA (R03276, EC 5.1.2.3). Catalysed by 3-hydroxyacyl-CoA dehydrogenase / enoyl-CoA hydratase / 3-hydroxybutyryl-CoA epimerase: HA039_04450.
* Crotonoyl-CoA => Butanoyl-CoA. Butanoyl-CoA + NADP+ <=> Crotonoyl-CoA + NADPH + H+ (R09738, EC 1.3.1.86). Catalysed by crotonyl-CoA reductase: ccrA (HA039_05415), ccrA (HA039_05625).

Compounds on the reference map, across all species:
Pyruvate; Acetyl-CoA; L-Glutamate; 2-Oxoglutarate; Succinate; Succinyl-CoA; Fumarate; Methanol; Butanoyl-CoA; Acetoacetate; Acetone; Succinate semialdehyde; Butanoic acid; Acetoacetyl-CoA; 4-Aminobutanoate; (S)-3-Hydroxy-3-methylglutaryl-CoA; (R)-Malate; Diacetyl; (R)-Acetoin; Crotonoyl-CoA; 4-Hydroxybutanoic acid; (R)-3-Hydroxybutanoate; (S)-3-Hydroxybutanoyl-CoA; Maleic acid; Butanal; (S)-Acetoin; Propan-2-ol; Vinylacetyl-CoA; Glutaconyl-1-CoA; Butanoylphosphate; 2-Hydroxyglutarate; (R,R)-Butane-2,3-diol; (S,S)-Butane-2,3-diol; 2-Hydroxyglutaryl-CoA; (R)-3-Hydroxybutanoyl-CoA; (R)-3-((R)-3-Hydroxybutanoyloxy)butanoate; (S)-2-Acetolactate; 1-Butanol; Poly-beta-hydroxybutyrate; 3-Butynoate; 3-Butyn-1-al; 3-Butyn-1-ol; 4-Hydroxybutyryl-CoA; Methyl acetate; meso-2,3-Butanediol; Propane; Butane

Modules complete in this genome:
* GABA (gamma-Aminobutyrate) shunt (M00027)

Related pathways:
* Glycolysis / Gluconeogenesis; Citrate cycle (TCA cycle); Alanine, aspartate and glutamate metabolism; Arginine and proline metabolism; Pyruvate metabolism; Vitamin B6 metabolism; Biosynthesis of type II polyketide backbone
